Protein translocation > nucleus > nucleocytoplasmic transport > nuclear pore complex (NPC) > transmembrane ring > nucleoporin (GP210)
Musa acuminata, MapMan bin assignment (PLAZA 5.0)

Identifier: 23.5.1.1.4.1
Parent bin: Protein translocation > nucleus > nucleocytoplasmic transport > nuclear pore complex (NPC) > transmembrane ring

Genes assigned to this bin (1):
- Ma04_g16080
